FAD biosynthesis in Cryomorpha ignava

Class: Cofactor biosynthesis. Proteins placed by automatic annotation (unreviewed entries).

Sub-pathway: FAD from FMN
Step 1 of 1: FAD synthase (EC 2.7.7.2); riboflavin kinase (EC 2.7.1.26). Genes: G3O08_05865 (A0A7K3WQJ1)
  FMN + ATP + H(+) = FAD + diphosphate [RHEA:17237]
  riboflavin + ATP = FMN + ADP + H(+) [RHEA:14357]
